2060067.5 (emmamglass/ProbioticsAndWomensHealth): Reactions with no subsystem
Organism: Chimaeribacter californicus
117 reactions and 211 genes.
Gene identifiers with a prefix, such as strc:AA958_19955, appear to be sequence matches in KEGG and can belong to other species.

- L-2-Amino-4-(hydroxymethylphosphinyl)butanoate + Acetyl-CoA <-> N-Acetylphinothricin + CoA + H+ in the cytosol. acetyl-CoA:phosphinothricin N-acetyltransferase (EC 2.3.1.183), encoded by strc:AA958_19955 or sxi:SXIM_43020.
- CTP + tRNA with a 3' cytidine <-> tRNA with a 3' CC + PPi + H+ in the cytosol. CTP:tRNA cytidylyltransferase (EC 2.7.7.72), encoded by bba:Bd1820 or yak:ACZ76_06280.
- ATP + tRNA with a 3' CC <-> tRNA with a 3' CCA end + PPi + H+ in the cytosol. ATP:tRNA adenylyltransferase (EC 2.7.7.72), encoded by bba:Bd1820 or yak:ACZ76_06280.
- H2S2O3 + trdrd + O-Acetyl-L-serine <-> Acetate + Sulfite + L-Cysteine + trdox + H+ in the cytosol. O3-Acetyl-L-serine acetate-lyase (adding hydrogen sulfide) (EC 2.5.1.47, 2.5.1.49), encoded by rox:BV494_00795 or rox:BV494_11815 or rpm:RSPPHO_02409 or pfla:Pflav_073950.
- Citrate <-> Acetate + Oxaloacetate in the cytosol. Citrate Oxaloacetate-Lyase (Forming Acetate From The Pro-S Carboxymethyl Group Of Citrate) (EC 4.1.3.6), encoded by efe:EFER_0033 or sty:STY0069 or stm:STM0061 or cpor:BED41_03130 or mlac:CP520_03345.
- Citrate (pro-3S)-lyase (thiol form) + ATP + Acetate <-> Citrate (pro-3S)-lyase (acetyl form) + PPi + AMP + H+ in the cytosol. Acetate:citrate-(pro-3S)-lyase(thiol-form) ligase (AMP-forming) (EC 6.2.1.22), encoded by spq:SPAB_00069.
- Malonate + H+ + Acetyl-ACP <-> Acetate + Malonyl-acyl-carrierprotein- in the cytosol. acetyl-[acyl-carrier-protein]: malonateS-[acyl-carrier-protein]transferase (EC 2.3.1.187), encoded by ccon:AFK62_16460.
- 3 H2O + NADP + H2S <-> NADPH + 5 H+ + Sulfite in the cytosol. Hydrogen Sulfide Nadp Oxidoreductase, encoded by sfj:SAMEA4384070_0841 or mpi:Mpet_0692 or bwd:CT694_25435 or rpc:RPC_0660 or cace:CACET_c04130 or sfw:WN53_12610 or nci:NCTC10296_00715 or myn:MyAD_09990.
- L-Cysteine + O-Succinyl-L-homoserine -> Cystathionine + Succinate + H+ in the cytosol. O-Succinylhomoserine (Thiol)-Lyase (EC 2.5.1.48), encoded by yhi:D5F51_00580.
- 0.5 L-Alanine + 0.25 L-Arginine + 0.5 L-Asparagine + 0.5 L-Aspartate + 0.05 L-Cysteine + 0.25 L-Glutamine + 0.5 L-Glutamate + 0.5 Glycine + 0.05 L-Histidine + 0.5 L-Isoleucine + 0.5 L-Leucine + 0.5 L-Lysine + 0.25 L-Methionine + 0.5 L-Phenylalanine + 0.25 L-Proline + 0.5 L-Serine + 0.5 L-Threonine + 0.05 L-Tryptophan + 0.25 L-Tyrosine + 0.5 L-Valine + H2O + 20 ATP -> Protein biosynthesis + 20 ADP + 20 Phosphate in the cytosol. Protein biosynthesis, no gene assigned.
- 0.4 Protein biosynthesis + 0.15 RNA transcription + 0.05 DNA replication + 0.05 Lipid + 0.2 Cofactor Pool + 20 H2O + 20 ATP -> Biomass + 20 ADP + 20 Phosphate in the cytosol. Biomass Reaction, no gene assigned.
- ATP + D-Fructose <-> ADP + H+ + D-fructose-6-phosphate in the cytosol. Fructokinase (EC 2.7.1.1, 2.7.1.4), encoded by gqu:AWC35_14485 or sers:SERRSCBI_04555.
- Se-Methylselenocysteine + (5-L-Glutamyl)-peptide <-> 5-L-Glutamyl-Se-methylselenocysteine + Peptide in the cytosol. (5-L-Glutamyl)-Peptide:Se-Methylselenocysteine 5-Glutamyltransferase (EC 2.3.2.2), encoded by bph:Bphy_4543 or eame:GXP68_04400 or bxe:Bxe_B1050.
- Leukotriene C4 + H2O <-> LTD4 + 2-Aminoglutaric acid in the cytosol. gamma-glutamyltranspeptidase family protein (EC 2.3.2.2), encoded by bph:Bphy_4543 or eame:GXP68_04400 or bxe:Bxe_B1050.
- 2-Aminoglutaric acid + H+ + L-3-Cyanoalanine -> gamma-Glutamyl-3-aminopropiononitrile + H2O + CO2 in the cytosol. Gamma Glutamyl Beta Aminopropiononitrile Amidohydrolase, encoded by bph:Bphy_4543 or eame:GXP68_04400 or bxe:Bxe_B1050.
- 4-Carboxy-4-hydroxy-2-oxoadipate <-> 4-Carboxy-2-oxo-3-hexenedioate + H2O in the cytosol. 4-Carboxy-4-hydroxy-2-oxoadipate hydro-lyase (EC 4.2.1.80), encoded by ebw:BWG_0239.
- 4-Carboxy-2-oxo-3-hexenedioate <-> 4-Carboxy-2-hydroxyhexa-2,4-dienedioate in the cytosol. 4-Carboxy-2-oxo-3-hexenedioate delta2,delta4-2-oxo,delta3-isomerase (EC 5.3.3.10), encoded by izh:FEM41_12650.
- Adenylylselenate + ATP <-> 3'-Phosphoadenylylselenate + ADP + H+ in the cytosol. ATP:adenylylsulfate 3'-phosphotransferase (EC 2.7.1.25), encoded by alus:STSP2_00020 or bbt:BBta_6984 or nja:NSJP_1464 or sof:NCTC11214_00680 or rop:ROP_09870 or sno:Snov_3279 or azz:DEW08_13305.
- N-Acetylmuramoyl-Ala + H2O <-> N-Acetyl-D-muramoate + L-Alanine in the cytosol. N-Acetylmuramoyl-Ala amidohydrolase (EC 3.5.1.28), encoded by eame:GXP68_05740 or fau:Fraau_1892 or srq:SR187_6300 or rpon:G3256_04335 or jeh:EJN90_06415 or cth:Cthe_0605 or eame:GXP68_19480 or sscu:CEP64_13650 or pcq:PcP3B5_21320 or srl:SOD_c37770 or roc:HF520_02550 or cpo:COPRO5265_1143.
- Base Q + tRNA guanine <-> tRNA queuine + Guanine in the cytosol. tRNA-guanine:queuine tRNA-ribosyltransferase (EC 2.4.2.29), encoded by psf:PSE_3210 or gqu:AWC35_06530.
- Vitamin K + NADH + H+ <-> Reduced Vitamin K + NAD in the cytosol. NADH:(quinone-acceptor) oxidoreductase (EC 1.6.5.2), encoded by dat:HRM2_16600 or meth:MBMB1_1731 or rsp:RSP_3025 or esj:SJ05684_b55300 or gqu:AWC35_21195 or amq:AMETH_4195 or kot:EH164_15070 or dgi:Desgi_2643.
- O2 + 2 Menaquinol <-> 2 H2O + 2 mql7 in the cytosol. menaquinol:O2 oxidoreductase (H+-transporting) (EC 1.10.3.12), encoded by anm:GFC28_2744 or anx:ACH33_00660 or pvo:PVOR_12300 or tvu:AB849_008545.
- H2O + NAD + UDP-glucose -> UDPglucuronate + NADH + 4 H+ in the cytosol. Udp Glucose Nad 6 Oxidoreductase, encoded by sof:NCTC11214_04177.
- N-Acetyl-beta-D-galactosaminyl-(1->4)-beta-D- glucuronosylproteoglycan + UDPglucuronate <-> beta-D-Glucuronosyl-(1->3)-N-acetyl-beta-D-galactosaminyl-(1->4)- beta-D-glucuronosylproteoglycan + UDP in the cytosol. Alpha-D-Glucuronate:N-Acetyl-Beta-D-Galactosaminyl-(1->4)-Beta-D-Glucuronosyl-Proteoglycan 3-Beta-Glucuronosyltransferase (EC 2.4.1.226), encoded by ag:BAC00523 or pmu:PM0775.
- NAD + 4-(Phosphonooxy)-threonine -> NADH + CO2 + 3-Amino-2-oxopropyl phosphate in the cytosol. 4-(phosphonooxy)threonine:NAD oxidoreductase (EC 1.1.1.262), encoded by squ:E4343_12985 or rhj:HZY79_12550.
- Fructoselysine 6-phosphate + H2O <-> D-Lysine + beta-D-Glucose 6-phosphate in the cytosol. R08125 (EC 3.5.-.-), encoded by bacq:DOE78_04960.
- cellobiose 6-phoshate + H2O <-> beta-D-Glucose + beta-D-Glucose 6-phosphate in the cytosol. 6-Phospho-Beta-D-Glucosyl-(1->4)-D-Glucose 6-Phosphoglucohydrolase (EC 3.2.1.86), encoded by sof:NCTC11214_02786 or sof:NCTC11214_03632 or sfw:WN53_20395 or yen:YE1417 or sply:Q5A_000510 or sfg:AV650_26660.
- Acyl-[acyl-carrier protein] + NADP <-> trans-2,3-Dehydroacyl-[acyl-carrier protein] + NADPH + H+ in the cytosol. 1.3.1.10-RXN (EC 1.3.1.104, 1.3.1.39), encoded by yru:BD65_415.
- 2-Inosose -> D-2,3-Diketo 4-deoxy-epi-inositol + H2O in the cytosol. R05659, encoded by erj:EJP617_09780 or pfq:QQ39_01140 or squ:E4343_17475.
- 2 GTP <-> 2 PPi + 2 H+ + cdiGMP in the cytosol. Pled (EC 2.7.7.65), encoded by ddf:DEFDS_0740 or swo:Swol_0600 or ank:AnaeK_3557 or mai:MICA_2186 or syj:D082_17190 or syz:MYO_12290 or rpx:Rpdx1_2294 or mln:A9174_18875 or sdf:ACG33_12880 or afw:Anae109_2257 or ecog:FIV45_08635 or ges:VT84_33995 or gen:GM3709_169 or awa:AA650_14330 or ctm:Cabther_A2208 or mxa:MXAN_3735 or pgo:FSB84_16470 or pseg:D3H65_14115 or tjr:TherJR_1765 or rpod:E0E05_07375 or mlg:CWB41_12510 or arp:NIES39_C01090.
- cdiGMP + H2O <-> 5'-Phosphoguanylyl(3'->5')guanosine + H+ in the cytosol. Phosphodiesterase (Misleading) (EC 3.1.4.52), encoded by vcl:VCLMA_A1440 or zdf:AN401_00140 or kna:B0W47_00985 or gxy:GLX_04210 or pzu:PHZ_c0552 or kre:GWK63_13785 or mad:HP15_p187g91 or lew:DAI21_21145 or esc:Entcl_0775 or elr:ECO55CA74_02000 or ect:ECIAI39_4563.
- 5beta-Cholestane-3alpha,7alpha,26-triol + NAD <-> 3alpha,7alpha-Dihydroxy-5beta-cholestan-26-al + NADH + H+ in the cytosol. rxn03282 (EC 1.1.1.1), encoded by reh:H16_B1699 or trb:HB776_05105 or xom:XOO1325 or efq:DR75_2149 or yre:HEC60_18280 or rei:IE4771_CH02086.
- H2O + NAD + 3alpha,7alpha-Dihydroxy-5beta-cholestan-26-al <-> 3alpha,7alpha-Dihydroxy-5beta-cholestanate + NADH + 2 H+ in the cytosol. 3alpha,7alpha-Dihydroxy-5beta-cholestan-26-al:NAD+ oxidoreductase (EC 1.2.1.3), encoded by kvq:SP68_08255 or gqu:AWC35_03900 or sld:T261_0279.
- Dihydrolipoamide + NAD <-> Lipoamide + NADH + H+ in the cytosol. Dihydrolipoamide Dehydrogenase (EC 1.8.1.4), encoded by sof:NCTC11214_02609 or srr:SerAS9_4871.
- Pyruvate + H+ + Lipoamide -> CO2 + S-Acetyldihydrolipoamide in the cytosol. PYRUVATEDECARB-RXN (EC 1.2.4.1), encoded by yps:YPTB0713.
- H+ + 3-Methyl-2-oxobutanoate + Lipoamide -> S-(2-Methylpropionyl)-dihydrolipoamide + CO2 in the cytosol. 3-Methyl-2-Oxobutanoate:Lipoamide Oxidoreductase(Decarboxylating And Acceptor-2-Methylpropanoylating) (EC 1.2.4.4), encoded by sta:STHERM_c19760.
- 2-Oxo-3-methylvalerate + H+ + Lipoamide <-> S-(2-Methylbutanoyl)-dihydrolipoamide + CO2 in the cytosol. 2-oxoisovalerate dehydrogenase, putative / 3-methyl-2-oxobutanoate dehydrogenase, putative / branched-chain alpha-keto acid dehydrogenase E1 alpha subunit, putative (EC 1.2.4.4), encoded by sta:STHERM_c19760.
- Monocarboxylic acid amide + H2O <-> Carboxylic acid + NH3 in the cytosol. Monocarboxylic acid amide amidohydrolase (EC 3.5.1.4), encoded by fri:FraEuI1c_4979 or lagg:B0E33_10030 or vei:Veis_0353.
- Methanol + H2O2 -> Formaldehyde + 2 H2O in the cytosol. Methanol Hydrogen Peroxide Oxidoreductase (EC 1.11.1.21, 1.11.1.6, 1.11.1.7), encoded by sfj:SAMEA4384070_3394 or rox:BV494_18155 or ced:LH89_17785.
- N-Acyl-L-homoserine lactone + H2O <-> N-Acyl-L-homoserine + H+ in the cytosol. N-acyl-L-homoserine-lactone lactonohydrolase (EC 3.1.1.81), encoded by roa:Pd630_LPD07276.
- Adenosine 3-5-bisphosphate + H2O -> Phosphate + AMP in the cytosol. 3'(2'),5'-BISPHOSPHATE-NUCLEOTIDASE-RXN (EC 3.1.3.7), encoded by serm:CLM71_12585 or dal:Dalk_2742 or ppuj:E2566_17225 or kst:KSMBR1_2007.
- H+ + 5 PRPP + 3 Quinolinate -> 13 CO + 6 PPi + 3 Nicotinate ribonucleotide in the cytosol. Nicotinate Nucleotide Pyrophosphate Phosphoribosyltransferase Carboxylating, encoded by smar:SM39_0093.
- 2 1,3,7-Trimethyluric acid + 2 H2O + 3 O2 + 4 H+ -> 2 3,6,8-Trimethylallantoin + 2 CO2 + 2 H2O2 in the cytosol. R07981_c, encoded by rha:RHA1_ro01568.
- 2-Hydroxyethyl-ThPP + Pyruvate <-> (2S)-2-hydroxy-2-methyl-3-oxobutanoate + TPP in the cytosol. (S)-2-Acetolactate pyruvate-lyase (carboxylating) (EC 2.2.1.6), encoded by yak:ACZ76_09920 or rox:BV494_17665 or ssur:ATE40_000300 or rah:Rahaq_3743 or rub:GBA63_11955.
- 2-Oxobutyrate + 2-Hydroxyethyl-ThPP <-> 2-Aceto-2-hydroxybutanoate + TPP in the cytosol. (S)-2-Aceto-2-hydroxybutanoate pyruvate-lyase (carboxylating) (EC 2.2.1.6), encoded by yak:ACZ76_09920 or rox:BV494_17665 or ssur:ATE40_000300 or rah:Rahaq_3743 or rub:GBA63_11955.
- Pyruvate + 2-Hydroxyethyl-ThPP <-> TPP + ALCTT in the cytosol. 2-Acetolactate pyruvate-lyase (carboxylating) (EC 2.2.1.6), encoded by yak:ACZ76_09920 or ssur:ATE40_000300 or rah:Rahaq_3743 or rub:GBA63_11955.
- H2O + ATP + Selenomethionine <-> Se-Adenosylselenomethionine + Phosphate + PPi + H+ in the cytosol. Atp:L-Selenomethione S-Adenosyltransferase (EC 2.5.1.6), encoded by kie:NCTC12125_04701.
- 2-Dehydro-D-galactonate + NADP <-> 2,5-diketo-D-gluconate + NADPH + H+ in the cytosol. 2-dehydro-L-idonate:NADP+ 5-oxidoreductase (EC 1.1.1.274), encoded by ype:YPO2805 or rter:IDM49_09345 or spe:Spro_4216.
- H2O + 2 NAD + L-Histidinol <-> 2 NADH + 3 H+ + L-Histidine in the cytosol. Histidinol dehydrogenase (EC 1.1.1.23), encoded by pct:PC1_1744.
- Citrate <-> Isocitrate in the cytosol. Aconitate Hydratase, Glyoxysome (EC 4.2.1.3), encoded by hyf:DTO96_101282 or sof:NCTC11214_02610 or eame:GXP68_08970.
- Gallate + O2 -> 4-Carboxy-2-hydroxyhexa-2,4-dienedioate + 2 H+ in the cytosol. Gallate:oxygen 4,5-oxidoreductase (decyclizing) (EC 1.13.11.8), encoded by spe:Spro_2096.
- NADH + H+ + Oxidized glutathione <-> NAD + 2 GSH in the cytosol. glutathione-disulfide reductase (EC 1.8.1.7), encoded by slq:M495_23720.
- Starch <-> Dextrin in the cytosol. Alpha-Amylase, Amy3, Putative / 1,4-Alpha-D-Glucan Glucanohydrolase, Putative (EC 3.2.1.1), encoded by smar:SM39_4430 or bage:BADSM9389_16300.
- NADH + FAD + H+ <-> NAD + FADH2 in the cytosol. Fadh2:Nad+ Oxidoreductase (EC 1.5.1.37), encoded by izh:FEM41_12675.
- Purine + Ribose 1-phosphate -> Nebularine + Phosphate in the cytosol. Purine-Nucleoside:Phosphate Ribosyltransferase (EC 2.4.2.1), encoded by yru:BD65_2478 or apv:Apar_0977.
- L-methylmalonyl-CoA + Acyl-CoA + NADPH + 4 H+ <-> Multi-methyl-branched acyl-CoA + H2O + NADP + CoA + CO2 in the cytosol. Acyl-CoA:methylmalonyl-CoA C-acyltransferase (decarboxylating, oxoacyl- and enoyl-reducing) (EC 2.3.1.111), encoded by src:M271_05855.
- NA 1986 + Pyrroloquinoline-quinone -> PQQH2 + 2-Propyn-1-al in the cytosol. rxn03431 (EC 1.1.2.8), encoded by cnc:CNE_1c16910.
- 2-Propyn-1-al + H2O + NAD <-> Propynoate + NADH + 2 H+ in the cytosol. 2-Propyn-1-al:NAD+ oxidoreductase (EC 1.2.1.3), encoded by kvq:SP68_08255 or gqu:AWC35_03900 or sld:T261_0279.
- 7,8-Dihydrobiopterin + NADP <-> Sepiapterin + NADPH + H+ in the cytosol. 7,8-Dihydrobiopterin:NADP+ oxidoreductase (EC 1.1.1.153), encoded by hoh:Hoch_4302.
- D-Glucuronyl-N-acetyl-1,3-beta-D-galactosaminylproteoglycan + UDP-N-acetyl-D-galactosamine <-> N-Acetyl-beta-D-galactosaminyl-1,4-beta-D-glucuronyl-N-acetyl-1,3- beta-D-galactosaminylproteoglycan + UDP in the cytosol. Udp-N-Acetyl-D-Galactosamine:D-Glucuronyl-N-Acetyl-1,3-Beta-D-Galactosaminylproteoglycan Beta-1,4-N-Acetylgalactosaminyltransferase (EC 2.4.1.175), encoded by ag:BAC00523 or pmu:PM0775.
- Ethanol + Q <-> Acetaldehyde + QH2 in the cytosol. ethanol:quinone oxidoreductase (EC 1.1.5.5), encoded by hav:AT03_07830 or avl:AvCA_00910 or rah:Rahaq_4657 or nmu:Nmul_A0456.
- dTDPglucose <-> dTDP-galactose in the cytosol. dTDPglucose 4-epimerase (EC 5.1.3.2), encoded by mtu:Rv0806c or nwa:Nwat_0918 or pgz:C2E15_13490.
- D-Glc-beta-(1->4)-Glc-alpha-1-diphospho-ditrans,octacis-undecaprenol + GDP-mannose <-> D-Man-alpha-(1->3)-D-Glc-beta-(1->4)-D-Glc-alpha-1-diphospho-ditrans,octacis-undecaprenol + GDP in the cytosol. GDP-mannose:D-Glc-beta-(1->4)-Glc-alpha-1-diphospho-ditrans,octacis-undecaprenol 3-alpha-mannosyltransferase (EC 2.4.1.252), encoded by sjp:SJA_C2-01960.
- ATP + N-Acetyl-beta-D-glucosamine <-> 2-acetamido-2-deoxy-1-O-phosphonato-alpha-D-glucopyranose + ADP + H+ in the cytosol. ATP:N-acetyl-D-glucosamine 1-phosphotransferase (EC 2.7.1.162), encoded by mbas:ALGA_0544 or ret:RHE_CH00029.
- Cyanoglycoside + H2O <-> Cyanohydrin + D-Glucose in the cytosol. Cyanoglycoside glucohydrolase (EC 3.2.1.21), encoded by mfol:DXT68_14260 or noa:BKM31_32915 or eame:GXP68_18910 or enc:ECL_02390 or plul:FOB45_06540 or now:GBF35_11770.
- D-Glucose + Galactose -> LACT + H2O in the cytosol. B-Galactosidase (EC 3.2.1.108, 3.2.1.23), encoded by grc:GI584_08315 or slq:M495_16290.
- O2 + L-Malate -> H2O2 + Oxaloacetate in the cytosol. Malate Oxidase (EC 1.1.3.3), encoded by raq:Rahaq2_0150 or rsl:RPSI07_mp0750.
- Aldoxime <-> R-CN + H2O in the cytosol. Acetaldehyde oxime hydro-lyase (EC 4.99.1.5), encoded by noh:G5V57_16060.
- tRNA uridine + C15812 + ATP <-> tRNA containing s2U + C15811 + PPi + AMP in the cytosol. [enzyme]-S-sulfanylcysteine:tRNA-uridine sulfurtransferase(ATP-hydrolysing) (EC 2.8.1.4), encoded by sfw:WN53_19490.
- D-Mannose1-phosphate + ALPHA-D-GLUCOSE -> (Glc)1 (Man)1 + Phosphate in the cytosol. 4-O-beta-D-mannopyranosyl-D-glucopyranose:phosphate alpha-D-mannosyltransferase (EC 2.4.1.281), encoded by stq:Spith_0081.
- 3-Oxo-2-methylpropanoate + NAD + CoA <-> NADH + CO2 + Propionyl-CoA in the cytosol. 2-Methyl-3-oxopropanoate:NAD+ oxidoreductase (CoA-propanoylating) (EC 1.2.1.27), encoded by sfj:SAMEA4384070_4621.
- UDP-L-arabinofuranose <-> UDP-L-arabinose in the cytosol. Os03g0599800 protein (EC 5.4.99.30), encoded by sod:Sant_1936.
- NADP + 6-O-phosphonato-alpha-D-glucopyranose <-> NADPH + H+ + 6-phospho-D-glucono-1-5-lactone in the cytosol. Glucose 6-Phosphate Dehydrogenase (G6P-A) (EC 1.1.1.49), encoded by sfw:WN53_22610.
- H2O + 1,3-Bisphospho-D-glycerate -> Phosphate + H+ + 3-Phosphoglycerate in the cytosol. Acylphosphatase (EC 3.6.1.7), encoded by sply:Q5A_008770.
- S-Adenosyl-L-methionine + 2 S + Protein N6-(octanoyl)lysine <-> L-Methionine + H+ + 5'-Deoxyadenosine + Protein N6-(lipoyl)lysine in the cytosol. Protein N6 Octanoyl Lysine Sulfur Sulfurtransferase, encoded by palh:B1H58_01435.
- 2 H+ + 2 Reducedferredoxin <-> 2 Oxidizedferredoxin + H2 in the cytosol. (FeFe)-hydrogenase (EC 1.12.7.2, 1.12.99.-), encoded by atm:ANT_22050 or emi:Emin_1130.
- Neurosporene + H2 -> zeta-Carotene in the cytosol. Zeta Carotene Hydrogen Donor Oxygen Oxidoreductase, encoded by pgz:C2E15_03090.
- [Protein]-L-serine + UDP-N-acetylglucosamine <-> [Protein]-3-O-(N-acetyl-D-glucosaminyl)-L-serine + UDP in the cytosol. UDP-N-acetyl-D-glucosamine:protein-O-beta-N-acetyl-D-glucosaminyl transferase (EC 2.4.1.255), encoded by bgm:CAL15_08045.
- 37 1-4-Dihydroxy-2-naphthoate + 14 Farnesylfarnesylgeraniol <-> 27 CO2 + 14 PPi + 135 H+ + 47 2dmmq7 in the cytosol. R05617_c, encoded by srl:SOD_c46050.
- tRNA containing cnm5s2U + H2O + O2 <-> tRNA containing 5-aminomethyl-2-thiouridine + H2O2 + Glyoxalate in the cytosol. tRNA containing 5-carboxymethylaminomethyl-2-thiouridine:oxygenoxidoreductase (EC 1.5.3.-), encoded by sers:SERRSCBI_16875.
- tRNA containing 5-aminomethyl-2-thiouridine + S-Adenosyl-L-methionine <-> tRNA containing 5-methylaminomethyl-2-thiouridylate + S-Adenosyl-homocysteine + H+ in the cytosol. S-adenosyl-L-methionine:tRNA 5-methylaminomethyl-2-thiouridinemethyltransferase (EC 2.1.1.61), encoded by sers:SERRSCBI_16875.
- (2Z,6Z,10Z,14Z,18Z,22Z,26Z,30Z,34E,38E)-3,7,11,15,19,23,27,31,35,39,43-undecamethyltetratetraconta-2,6,10,14,18,22,26,30,34,38,42-undecaen-1-yl phosphate + UDP-glucose <-> alpha-D-Glucopyranosyl-diphospho-ditrans,octacis-undecaprenol + UMP in the cytosol. UDP-glucose:ditrans,octacis-undecaprenyl-phosphate glucose phosphotransferase (EC 2.7.8.31), encoded by boa:Bovatus_00228.
- H2O + L-methylmalonyl-CoA -> CoA + H+ + Methylmalonate in the cytosol. rxn02425, encoded by phm:PSMK_01920.
- 1,2-Diacyl-sn-glycerol dihexadecanoyl + ATP <-> ADP + 1,2-dihexadecanoyl-sn-glycerol 3-phosphate in the cytosol. diacylglycerol kinase (n-C16:0) (EC 2.7.1.107), no gene assigned.
- 1,2-dihexadecanoyl-sn-glycerol 3-phosphate + CTP <-> CDP-1,2-dihexadecanoylglycerol + PPi + H+ in the cytosol. CDP-diacylglycerol synthetase (n-C16:0) (EC 2.7.7.41), no gene assigned.
- Glycerol-3-phosphate + CDP-1,2-dihexadecanoylglycerol <-> Phosphatidylglycerophosphate dihexadecanoyl + CMP in the cytosol. Phosphatidylglycerol synthase (n-C16:0) (EC 2.7.8.5), no gene assigned.
- 0.005 Phosphatidylglycerophosphate ditetradecanoyl + 0.005 Phosphatidylglycerophosphate dihexadecanoyl + 0.005 Phosphatidylglycerol dioctadecanoyl + 0.005 Diglucosyl-1,2 dipalmitoylglycerol + 0.005 Diglucosyl-1,2 dimyristoylglycerol + 0.005 Monoglucosyl-1,2 dipalmitoylglycerol + 0.005 Monoglucosyl-1,2 dimyristoylglycerol -> Lipid in the cytosol. Lipid composition, no gene assigned.
- H2O + 1,2-dihexadecanoyl-sn-glycerol 3-phosphate <-> H+ + Palmitate + 2-hexadecanoyl-sn-glycerol 3-phosphate in the cytosol. Phospholipase A1 (phosphatidate, n-C16:0) (periplasm) (EC 3.1.1.32), no gene assigned.
- 2-hexadecanoyl-sn-glycerol 3-phosphate + H2O <-> 2 H+ + Glycerol-3-phosphate + Palmitate in the cytosol. Lysophospholipase L2 (2-acylglycerophosphotidate, n-C16:0) (EC 3.1.1.5), no gene assigned.
- Glycerol-3-phosphate + Myristoyl-ACP <-> 1-tetradecanoyl-sn-glycerol 3-phosphate + ACP in the cytosol. glycerol-3-phosphate acyltransferase (C14:0) (EC 2.3.1.15), no gene assigned.
- 1-tetradecanoyl-sn-glycerol 3-phosphate + H+ + Myristoyl-ACP <-> 1,2-ditetradecanoyl-sn-glycerol 3-phosphate + ACP in the cytosol. 1-tetradecanoyl-sn-glycerol 3-phosphate O-acyltransferase (n-C14:0) (EC 2.3.1.51), no gene assigned.
- CDP-1,2-ditetradecanoylglycerol + H2O <-> 1,2-ditetradecanoyl-sn-glycerol 3-phosphate + CMP + H+ in the cytosol. CDP-Diacylglycerol pyrophostatase (n-C14:0) (EC 3.6.1.26), no gene assigned.
- 1,2-Diacyl-sn-glycerol ditetradecanoyl + ATP <-> ADP + 1,2-ditetradecanoyl-sn-glycerol 3-phosphate in the cytosol. diacylglycerol kinase (n-C14:0) (EC 2.7.1.107), no gene assigned.
- Glycerol-3-phosphate + CDP-1,2-ditetradecanoylglycerol <-> CMP + Phosphatidylglycerophosphate ditetradecanoyl in the cytosol. Phosphatidylglycerol synthase (n-C14:0) (EC 2.7.8.5), no gene assigned.
- H2O + 2-octadecanoyl-sn-glycerol 3-phosphate <-> 2 H+ + Glycerol-3-phosphate + ocdca in the cytosol. Lysophospholipase L2 (2-acylglycerophosphotidate, n-C18:0) (EC 3.1.1.5), no gene assigned.
- H2O + 1,2-dioctadecanoyl-sn-glycerol 3-phosphate <-> ocdca + 2-octadecanoyl-sn-glycerol 3-phosphate + H+ in the cytosol. Phospholipase A1 (phosphatidate, n-C18:0) (periplasm) (EC 3.1.1.32), no gene assigned.
- 2 H2O + 2 H+ + Allantoate -> CO2 + 2 NH3 + Ureidoglycolate in the cytosol. allantoate amidohydrolase (EC 3.5.3.9), no gene assigned.
- dATP + 0.5 dCTP + TTP + 0.5 dGTP + 4 ATP + H2O -> DNA replication + 4 ADP + 4 Phosphate + PPi in the cytosol. DNA replication, no gene assigned.
- 0.5 CTP + 0.5 UTP + 2 ATP + 0.5 GTP + H2O -> RNA transcription + 2 ADP + 2 Phosphate + PPi in the cytosol. RNA transcription, no gene assigned.
- 2 K+ [extracellular] + H2O [extracellular] + ATP [cytosol] + 3 Na+ [extracellular] <-> 2 K+ [cytosol] + ADP [cytosol] + Phosphate [cytosol] + H+ [cytosol] + 3 Na+ [cytosol]. Sodium Pump (EC 3.6.3.9, 7.2.2.l), no gene assigned.
- H2O + 5-Hydroxyisourate -> CO2 + (S)-(+)-allantoin in the cytosol. rxn39598_c, no gene assigned.
- UDP-glucose + 1,2-Diacyl-sn-glycerol dihexadecanoyl <-> UDP + Monoglucosyl-1,2 dipalmitoylglycerol in the cytosol. palmitoyl-UDP-glucosyltransferase (monoglucosyl), no gene assigned.
- Monoglucosyl-1,2 dipalmitoylglycerol + UDP-glucose <-> Diglucosyl-1,2 dipalmitoylglycerol + UDP in the cytosol. palmitoyl-UDP-glucosyltransferase (diglucosyl), no gene assigned.
- 8 NADH + PPi + AMP + 9 Acetyl-CoA + 9 H+ + 8 FADH2 -> 8 H2O + ATP + 8 NAD + 9 CoA + 8 FAD + ocdca in the cytosol. Fatty acid oxidation (octadecanoate), no gene assigned.
- 3 H2O + 3 NADPH + Selenide <-> 3 NADP + 10 H+ + Selenite in the cytosol. Hydrogen selenide:NADP+ oxidoreductase (EC 1.8.1.2), no gene assigned.
- UDP-glucose + 1,2-Diacyl-sn-glycerol ditetradecanoyl <-> UDP + Monoglucosyl-1,2 dimyristoylglycerol in the cytosol. myristoyl-UDP-glucosyltransferase (monoglucosyl), no gene assigned.
- Monoglucosyl-1,2 dimyristoylglycerol + UDP-glucose <-> Diglucosyl-1,2 dimyristoylglycerol + UDP in the cytosol. myristoyl-UDP-glucosyltransferase (diglucosyl), no gene assigned.
- 4 Cytochrome c2+ + O2 + 4 H+ <-> 4 Cytochrome c3+ + 2 H2O in the cytosol. Cytochrome C Oxidase (EC 1.7.2.1, 1.9.3.1), encoded by hhy:Halhy_4875 or tra:Trad_1495.
- H2O + Nitrite + 2 Cytochrome c3+ <-> Nitrate + 3 H+ + 2 Cytochrome c2+ in the cytosol. Nitrite:(acceptor) oxidoreductase (EC 1.7.99.4), encoded by ege:EM595_p0539 or serm:CLM71_13900 or sec:SCH_1578 or csz:CSSP291_07365 or ege:EM595_p0538 or ege:EM595_p0536.
- Carboxybiotin-carboxyl-carrier protein + Acetyl-CoA <-> Holo-[carboxylase] + Malonyl-CoA in the cytosol. Acetyl-Coa Carboxylase (Biotin-Dependent) (EC 6.4.1.2), encoded by palh:B1H58_13455 or eame:GXP68_03660 or pay:PAU_01453.
- 14 NADPH + Acetyl-CoA + 20 H+ + 7 Malonyl-CoA -> 6 H2O + 14 NADP + 8 CoA + 7 CO2 + Palmitate in the cytosol. B-Ketoacyl Synthetase (Palmitate, N-C16:0), no gene assigned.
- ATP + H2CO3 + Holo-[carboxylase] <-> ADP + Phosphate + H+ + Carboxybiotin-carboxyl-carrier protein in the cytosol. biotin carboxylase (EC 6.3.4.14), encoded by spe:Spro_4418.
- NADH + 2 H+ + Riboflavin <-> Reduced riboflavin + NAD in the cytosol. Reduced-Riboflavin:Nad+ Oxidoreductase (EC 1.5.1.30, 1.5.1.41), encoded by smaf:D781_0225 or izh:FEM41_12675.
- Reduced riboflavin + NADP <-> NADPH + 2 H+ + Riboflavin in the cytosol. reduced-riboflavin:NADP+ oxidoreductase (EC 1.5.1.30, 1.5.1.41), encoded by smaf:D781_0225.
- 0.005 Ca2+ + 0.005 BIOT + 0.005 PAN + 0.005 Pyridoxol + 0.005 Folate + 0.005 Nicotinamide + 0.005 ABEE + 0.005 Riboflavin + 0.005 Thiamin + 0.005 Co2+ + 0.005 Mn2+ + 0.005 Mg + 0.005 Na+ + 0.005 Fe2+ + 0.005 K+ + 0.005 Cl- + 0.005 Acetyl-CoA + 0.0005 CoA + 0.0005 FAD + 0.005 NAD + 0.005 NADH + 0.005 NADP + 0.005 NADPH + 0.005 ATP + 0.005 ADP + 0.5 Phosphate + 0.005 PPi + 0.005 GTP + 0.005 GDP -> Cofactor Pool in the cytosol. Cofactor Pool, no gene assigned.
- cardiolipin tetraoctadecanoyl + H2O <-> 1,2-dioctadecanoyl-sn-glycerol 3-phosphate + Phosphatidylglycerol dioctadecanoyl in the cytosol. cardiolipin hydrolase (periplasm, n-C18:0), no gene assigned.
- 2 Phosphatidylglycerol dioctadecanoyl <-> Glycerol + cardiolipin tetraoctadecanoyl in the cytosol. cardiolipin synthase (periplasmic, n-C18:0), no gene assigned.

Genes: strc:AA958_19955, sxi:SXIM_43020, bba:Bd1820, yak:ACZ76_06280, rox:BV494_00795, rox:BV494_11815, rpm:RSPPHO_02409, pfla:Pflav_073950, pgz:C2E15_03090, gqu:AWC35_14485, sers:SERRSCBI_04555, bph:Bphy_4543, eame:GXP68_04400, bxe:Bxe_B1050, ebw:BWG_0239, vcl:VCLMA_A1440, zdf:AN401_00140, kna:B0W47_00985, gxy:GLX_04210, pzu:PHZ_c0552, kre:GWK63_13785, mad:HP15_p187g91, lew:DAI21_21145, esc:Entcl_0775, elr:ECO55CA74_02000, ect:ECIAI39_4563, alus:STSP2_00020, bbt:BBta_6984, nja:NSJP_1464, sof:NCTC11214_00680, rop:ROP_09870, sno:Snov_3279, azz:DEW08_13305, eame:GXP68_05740, fau:Fraau_1892, srq:SR187_6300, rpon:G3256_04335, jeh:EJN90_06415, cth:Cthe_0605, eame:GXP68_19480, sscu:CEP64_13650, pcq:PcP3B5_21320, srl:SOD_c37770, roc:HF520_02550, cpo:COPRO5265_1143, psf:PSE_3210, gqu:AWC35_06530, dat:HRM2_16600, meth:MBMB1_1731, rsp:RSP_3025, esj:SJ05684_b55300, gqu:AWC35_21195, amq:AMETH_4195, kot:EH164_15070, dgi:Desgi_2643, anm:GFC28_2744, anx:ACH33_00660, pvo:PVOR_12300, tvu:AB849_008545, sof:NCTC11214_04177, squ:E4343_12985, rhj:HZY79_12550, bacq:DOE78_04960, yru:BD65_415, erj:EJP617_09780, pfq:QQ39_01140, squ:E4343_17475, ddf:DEFDS_0740, swo:Swol_0600, ank:AnaeK_3557, mai:MICA_2186, syj:D082_17190, syz:MYO_12290, rpx:Rpdx1_2294, mln:A9174_18875, sdf:ACG33_12880, afw:Anae109_2257, ecog:FIV45_08635, ges:VT84_33995, gen:GM3709_169, awa:AA650_14330, ctm:Cabther_A2208, mxa:MXAN_3735, pgo:FSB84_16470, pseg:D3H65_14115, tjr:TherJR_1765, rpod:E0E05_07375, mlg:CWB41_12510, arp:NIES39_C01090, sfj:SAMEA4384070_0841, mpi:Mpet_0692, bwd:CT694_25435, rpc:RPC_0660, cace:CACET_c04130, sfw:WN53_12610, nci:NCTC10296_00715, myn:MyAD_09990, efe:EFER_0033, sty:STY0069, stm:STM0061, cpor:BED41_03130, mlac:CP520_03345, sof:NCTC11214_02786, sof:NCTC11214_03632, sfw:WN53_20395, yen:YE1417, sply:Q5A_000510, sfg:AV650_26660, reh:H16_B1699, trb:HB776_05105, xom:XOO1325, efq:DR75_2149, yre:HEC60_18280, rei:IE4771_CH02086, hhy:Halhy_4875, tra:Trad_1495, palh:B1H58_13455, eame:GXP68_03660, pay:PAU_01453, sof:NCTC11214_02609, srr:SerAS9_4871, fri:FraEuI1c_4979, lagg:B0E33_10030, vei:Veis_0353, sfj:SAMEA4384070_3394, rox:BV494_18155, ced:LH89_17785, roa:Pd630_LPD07276, serm:CLM71_12585, dal:Dalk_2742, ppuj:E2566_17225, kst:KSMBR1_2007, smar:SM39_0093, smaf:D781_0225, izh:FEM41_12675, rha:RHA1_ro01568, yak:ACZ76_09920, rox:BV494_17665, ssur:ATE40_000300, rah:Rahaq_3743, rub:GBA63_11955, kie:NCTC12125_04701, kvq:SP68_08255, gqu:AWC35_03900, sld:T261_0279, ype:YPO2805, rter:IDM49_09345, spe:Spro_4216, pct:PC1_1744, hyf:DTO96_101282, sof:NCTC11214_02610, eame:GXP68_08970, spe:Spro_2096, slq:M495_23720, smar:SM39_4430, bage:BADSM9389_16300, yru:BD65_2478, apv:Apar_0977, ege:EM595_p0539, serm:CLM71_13900, sec:SCH_1578, csz:CSSP291_07365, ege:EM595_p0538, ege:EM595_p0536, src:M271_05855, cnc:CNE_1c16910, hoh:Hoch_4302, ag:BAC00523, pmu:PM0775, hav:AT03_07830, avl:AvCA_00910, rah:Rahaq_4657, nmu:Nmul_A0456, mtu:Rv0806c, nwa:Nwat_0918, pgz:C2E15_13490, sjp:SJA_C2-01960, mbas:ALGA_0544, ret:RHE_CH00029, spq:SPAB_00069, mfol:DXT68_14260, noa:BKM31_32915, eame:GXP68_18910, enc:ECL_02390, plul:FOB45_06540, now:GBF35_11770, raq:Rahaq2_0150, rsl:RPSI07_mp0750, noh:G5V57_16060, sfw:WN53_19490, spe:Spro_4418, stq:Spith_0081, yps:YPTB0713, sfj:SAMEA4384070_4621, grc:GI584_08315, slq:M495_16290, sod:Sant_1936, sfw:WN53_22610, sply:Q5A_008770, palh:B1H58_01435, yhi:D5F51_00580, atm:ANT_22050, emi:Emin_1130, ccon:AFK62_16460, bgm:CAL15_08045, izh:FEM41_12650, srl:SOD_c46050, sers:SERRSCBI_16875, boa:Bovatus_00228, phm:PSMK_01920, sta:STHERM_c19760